One subsystem of EMBL GEMs Antarctobacter heliothermus DSM 11445, a genome-scale metabolic model of Antarctobacter heliothermus DSM 11445: 29 reactions and 23 genes.
The model file names no subsystems; reactions are grouped by the subsystem or pathway that their identifiers have in BiGG, VMH, KEGG or MetaCyc, so a group may be only a fragment of its pathway.

- H2O + Two disacharide linked murein units, pentapeptide crosslinked tetrapeptide (A2pm->D-ala) (middle of chain) -> Two linked disacharide pentapeptide and tetrapeptide murein units (uncrosslinked, middle of chain) in the periplasm. Murein D,D-endopeptidase (murein5px4p) (periplasm), encoded by WP_089278561.1 or WP_089279272.1.
- H2O + Three disacharide linked murein units (tetrapeptide crosslinked tetrapeptide (A2pm->D-ala) & tetrapeptide corsslinked tetrapeptide (A2pm->D-ala)) (middle of chain) -> Three disacharide linked murein units (tetrapeptide crosslinked tetrapeptide (A2pm->D-ala), one uncrosslinked tetrapaptide) (middle of chain) in the periplasm. Murein D,D-endopeptidase (murein4px4px4p) (periplasm), encoded by WP_089278561.1 or WP_089279272.1.
- Three disacharide linked murein units (tetrapeptide crosslinked tetrapeptide (A2pm->D-ala), one uncrosslinked tetrapaptide) (middle of chain) -> N-Acetyl-D-glucosamine(anhydrous)N-Acetylmuramyl-tetrapeptide + Two disacharide linked murein units, tetrapeptide corsslinked tetrapeptide (A2pm->D-ala) (middle of chain) in the periplasm. Murein lytic transglycosylase (murein4px4p4p) (periplasm), encoded by WP_089276465.1 or WP_089276623.1 or WP_089276829.1 or WP_089277696.1 or WP_089278388.1 or WP_089278425.1.
- N-Acetyl-D-glucosamine(anhydrous)N-Acetylmuramyl-tetrapeptide + H2O -> L-alanine-D-glutamate-meso-2,6-diaminoheptanedioate-D-alanine + N-Acetyl-D-glucosamine(anhydrous)N-Acetylmuramic acid in the periplasm. N-Acetyl-D-glucosamine(anhydrous)N-Acetylmuramyl-tetrapeptide amidase (periplasm), encoded by WP_089277650.1.
- ATP [cytosol] + H2O [cytosol] + L-alanine-D-glutamate-meso-2,6-diaminoheptanedioate-D-alanine [periplasm] -> L-alanine-D-glutamate-meso-2,6-diaminoheptanedioate-D-alanine [cytosol] + ADP [cytosol] + H+ [cytosol] + Phosphate [cytosol]. Tetrapeptide (LalaDgluMdapDala) transport via ABC system (periplasm), encoded by WP_089279311.1 and WP_089279312.1 and WP_089279313.1 and WP_089279314.1 and WP_089279345.1.
- L-alanine-D-glutamate-meso-2,6-diaminoheptanedioate-D-alanine + H2O -> L-alanine-D-glutamate-meso-2,6-diaminoheptanedioate + D-Alanine in the cytosol. Tetrapeptide L,D-carboxypeptidase, no gene assigned.
- L-alanine-D-glutamate-meso-2,6-diaminoheptanedioate + H2O -> Meso-2,6-Diaminoheptanedioate + L-alanine-D-glutamate in the cytosol. L-alanyl-gamma-D-glutamyl-meso-diaminopimelate hydrolase, no gene assigned.
- L-alanine-D-glutamate <-> L-alanine-L-glutamate in the cytosol. L-alanyl-gamma-glutamate epimerase (EC 5.1.1.20), encoded by WP_089277342.1.
- L-alanine-L-glutamate + H2O -> L-Alanine + L-Glutamate in the cytosol. L-alanyl-gamma-L-glutamate peptidase (EC 3.4.13.18), no gene assigned.
- N-Acetyl-D-glucosamine(anhydrous)N-Acetylmuramyl-tetrapeptide [periplasm] + H+ [periplasm] -> N-Acetyl-D-glucosamine(anhydrous)N-Acetylmuramyl-tetrapeptide [cytosol] + H+ [cytosol]. GlcNAc-anhMurNAc tetrapeptide transport in via proton symport (periplasm), no gene assigned.
- N-Acetyl-D-glucosamine(anhydrous)N-Acetylmuramyl-tetrapeptide + H2O -> L-alanine-D-glutamate-meso-2,6-diaminoheptanedioate-D-alanine + N-Acetyl-D-glucosamine(anhydrous)N-Acetylmuramic acid in the cytosol. N-Acetyl-D-glucosamine(anhydrous)N-Acetylmuramyl-tetrapeptide amidase, encoded by WP_089276122.1.
- N-Acetyl-D-glucosamine(anhydrous)N-Acetylmuramic acid + H2O -> N-Acetyl-D-glucosamine + 1,6-anhydrous-N-Acetylmuramate in the cytosol. N-Acetyl-D-glucosamine(anhydrous)N-Acetylmuramyl beta -1,4-N-acetylglucosaminidase, encoded by WP_089277765.1.
- N-Acetyl-D-glucosamine + ATP -> N-Acetyl-D-glucosamine 6-phosphate + ADP + H+ in the cytosol. N-acetylglucosamine kinase (EC 2.7.1.59), no gene assigned.
- 1,6-anhydrous-N-Acetylmuramate + ATP + H2O -> N-acetylmuramate 6-phosphate + ADP + H+ in the cytosol. 1,6-anhydrous-N-Acetylmuramate kinase, encoded by WP_089277144.1.
- N-Acetyl-D-glucosamine(anhydrous)N-Acetylmuramyl-tetrapeptide + H2O -> D-Alanine + N-Acetyl-D-glucosamine(anhydrous)N-Acetylmuramyl-tripeptide in the cytosol. N-Acetyl-D-glucosamine(anhydrous)N-Acetylmuramyl-tetrapeptide L,D-carboxypeptidase, no gene assigned.
- N-Acetyl-D-glucosamine(anhydrous)N-Acetylmuramyl-tripeptide + H2O -> L-alanine-D-glutamate-meso-2,6-diaminoheptanedioate + N-Acetyl-D-glucosamine(anhydrous)N-Acetylmuramic acid in the cytosol. N-Acetyl-D-glucosamine(anhydrous)N-Acetylmuramyl-tripeptide amidase, encoded by WP_089276122.1.
- N-Acetyl-D-glucosamine(anhydrous)N-Acetylmuramyl-tripeptide + H2O -> N-Acetyl-D-glucosamine + 1,6-anhydrous-N-Acetylmuramyl-tripeptide in the cytosol. N-Acetyl-D-glucosamine(anhydrous)N-Acetylmuramyl-tripeptide beta -1,4-N-acetylglucosaminidase, encoded by WP_089277765.1.
- 1,6-anhydrous-N-Acetylmuramyl-tripeptide + H2O -> L-alanine-D-glutamate-meso-2,6-diaminoheptanedioate + 1,6-anhydrous-N-Acetylmuramate in the cytosol. Anhydrous-N-Acetylmuramyl-tripeptide amidase, encoded by WP_089276122.1.
- N-Acetyl-D-glucosamine(anhydrous)N-Acetylmuramyl-tetrapeptide + H2O -> N-Acetyl-D-glucosamine + 1,6-anhydrous-N-Acetylmuramyl-tetrapeptide in the cytosol. N-Acetyl-D-glucosamine(anhydrous)N-Acetylmuramyl-tetrapeptide beta -1,4-N-acetylglucosaminidase, encoded by WP_089277765.1.
- 1,6-anhydrous-N-Acetylmuramyl-tetrapeptide + H2O -> L-alanine-D-glutamate-meso-2,6-diaminoheptanedioate-D-alanine + 1,6-anhydrous-N-Acetylmuramate in the cytosol. Anhydrous-N-Acetylmuramyl-tetrapeptide amidase, encoded by WP_089276122.1.
- H2O + Two disacharide linked murein units, tetrapeptide corsslinked tetrapeptide (A2pm->D-ala) (middle of chain) -> Two linked disacharide tetrapeptide murein units (uncrosslinked, middle of chain) in the periplasm. Murein D,D-endopeptidase (murein4px4p) (periplasm), encoded by WP_089278561.1 or WP_089279272.1.
- Two linked disacharide tetrapeptide murein units (uncrosslinked, middle of chain) -> 2 N-Acetyl-D-glucosamine(anhydrous)N-Acetylmuramyl-tetrapeptide in the periplasm. Murein lytic transglycosylase (murein4p4p) (periplasm), encoded by WP_089276465.1 or WP_089276623.1 or WP_089276829.1 or WP_089277696.1 or WP_089278388.1 or WP_089278425.1.
- H2O + Two disacharide linked murein units, tripeptide crosslinked tripeptide (A2pm->A2pm) (middle of chain) -> Two linked disacharide tripeptide murein units (uncrosslinked, middle of chain) in the periplasm. Murein L,D-endopeptidase (murein3px3p) (periplasm), encoded by WP_089275789.1 or WP_089278390.1 or WP_089278391.1 or WP_089278553.1 or WP_089280208.1.
- Two linked disacharide tripeptide murein units (uncrosslinked, middle of chain) -> 2 N-Acetyl-D-glucosamine(anhydrous)N-Acetylmuramyl-tripeptide in the periplasm. Murein lytic transglycosylase (murein3p3p) (periplasm), encoded by WP_089276465.1 or WP_089276623.1 or WP_089276829.1 or WP_089277696.1 or WP_089278388.1 or WP_089278425.1.
- N-Acetyl-D-glucosamine(anhydrous)N-Acetylmuramyl-tripeptide + H2O -> L-alanine-D-glutamate-meso-2,6-diaminoheptanedioate + N-Acetyl-D-glucosamine(anhydrous)N-Acetylmuramic acid in the periplasm. N-Acetyl-D-glucosamine(anhydrous)N-Acetylmuramyl-tripeptide amidase (periplasm), encoded by WP_089277650.1.
- ATP [cytosol] + H2O [cytosol] + L-alanine-D-glutamate-meso-2,6-diaminoheptanedioate [periplasm] -> L-alanine-D-glutamate-meso-2,6-diaminoheptanedioate [cytosol] + ADP [cytosol] + H+ [cytosol] + Phosphate [cytosol]. Tripeptide (LalaDgluMdap) transport via ABC system (periplasm), encoded by WP_089279311.1 and WP_089279312.1 and WP_089279313.1 and WP_089279314.1 and WP_089279345.1.
- N-Acetyl-D-glucosamine(anhydrous)N-Acetylmuramyl-tripeptide [periplasm] + H+ [periplasm] -> N-Acetyl-D-glucosamine(anhydrous)N-Acetylmuramyl-tripeptide [cytosol] + H+ [cytosol]. GlcNAc-anhMurNAc tripeptide transport in via proton symport (periplasm), no gene assigned.
- H2O + Two disacharide linked murein units, pentapeptide corsslinked tripeptide (A2pm->A2pm) (middle of chain) -> Two linked disacharide pentapeptide and tripeptide murein units (uncrosslinked, middle of chain) in the periplasm. Murein L,D-endopeptidase (murein5px3p) (periplasm), encoded by WP_089275789.1 or WP_089278390.1 or WP_089278391.1 or WP_089278553.1 or WP_089280208.1.
- Two linked disacharide tetrapeptide and tripeptide murein units (uncrosslinked, middle of chain) -> N-Acetyl-D-glucosamine(anhydrous)N-Acetylmuramyl-tripeptide + N-Acetyl-D-glucosamine(anhydrous)N-Acetylmuramyl-tetrapeptide in the periplasm. Murein lytic transglycosylase (murein4p3p) (periplasm), encoded by WP_089276465.1 or WP_089276623.1 or WP_089276829.1 or WP_089277696.1 or WP_089278388.1 or WP_089278425.1.

Genes: WP_089279311.1, WP_089279312.1, WP_089279313.1, WP_089279314.1, WP_089279345.1, WP_089276122.1, WP_089277650.1, WP_089277765.1, WP_089277342.1, WP_089277144.1, WP_089278561.1, WP_089279272.1, WP_089275789.1, WP_089278390.1, WP_089278391.1, WP_089278553.1, WP_089280208.1, WP_089276465.1, WP_089276623.1, WP_089276829.1, WP_089277696.1, WP_089278388.1, WP_089278425.1

Subsystem: Murein Recycling